# Valine, leucine and isoleucine degradation - Flavobacterium branchiophilum
KEGG pathway fbr00280
Organism: Flavobacterium branchiophilum (Prokaryotes > Bacteria > Bacteroidota > Flavobacterium)
Derived from the reference map by orthology, which does not show that the pathway is active here.
Class: Metabolism > Amino acid metabolism

[Propanoyl-CoA metabolism, propanoyl-CoA => succinyl-CoA (module M00741, partly present)]
1. Propanoyl-CoA => (S)-Methylmalonyl-CoA. ATP + Propanoyl-CoA + HCO3- <=> ADP + Orthophosphate + (S)-Methylmalonyl-CoA (R01859, EC 6.4.1.3). Catalysed by propionyl-CoA carboxylase beta subunit: FBFL15_0824.
2. (S)-Methylmalonyl-CoA <=> (R)-Methylmalonyl-CoA. (R)-Methylmalonyl-CoA <=> (S)-Methylmalonyl-CoA (R02765, EC 5.1.99.1). Catalysed by methylmalonyl-CoA/ethylmalonyl-CoA epimerase: FBFL15_0325.
3. (R)-Methylmalonyl-CoA <=> Succinyl-CoA (R00833, EC 5.4.99.2). Catalysed by methylmalonyl-CoA mutase: mutB (FBFL15_0759), mutA (FBFL15_0760).

[Further reactions]
- L-Leucine <=> 4-Methyl-2-oxopentanoate. L-Leucine + 2-Oxoglutarate <=> 4-Methyl-2-oxopentanoate + L-Glutamate (R01090, EC 2.6.1.42). Catalysed by branched-chain amino acid aminotransferase: FBFL15_1499, FBFL15_2271.
- 4-Methyl-2-oxopentanoate + Thiamin diphosphate => 3-Methyl-1-hydroxybutyl-ThPP. 4-Methyl-2-oxopentanoate + Thiamin diphosphate <=> 3-Methyl-1-hydroxybutyl-ThPP + CO2 (R07601, EC 1.2.4.4). Catalysed by 2-oxoisovalerate dehydrogenase E1 component: FBFL15_1498, bfmBA (FBFL15_2160).
- 3-Methyl-1-hydroxybutyl-ThPP + Enzyme N6-(lipoyl)lysine <=> [Dihydrolipoyllysine-residue (2-methylpropanoyl)transferase] S-(3-methylbutanoyl)dihydrolipoyllysine + Thiamin diphosphate (R07602, EC 1.2.4.4). Catalysed by 2-oxoisovalerate dehydrogenase E1 component: FBFL15_1498, bfmBA.
- Enzyme N6-(dihydrolipoyl)lysine => Enzyme N6-(lipoyl)lysine. Enzyme N6-(dihydrolipoyl)lysine + NAD+ <=> Enzyme N6-(lipoyl)lysine + NADH + H+ (R07618, EC 1.8.1.4). Catalysed by dihydrolipoyl dehydrogenase: lpdA2 (FBFL15_1151), lpdA1 (FBFL15_1573).
- 3-Methylcrotonyl-CoA => 3-Methylglutaconyl-CoA. ATP + 3-Methylcrotonyl-CoA + HCO3- <=> ADP + Orthophosphate + 3-Methylglutaconyl-CoA (R04138, EC 6.4.1.4). Catalysed by 3-methylcrotonyl-CoA carboxylase beta subunit: FBFL15_1050.
- (S)-3-Hydroxy-3-methylglutaryl-CoA => Acetoacetate. (S)-3-Hydroxy-3-methylglutaryl-CoA <=> Acetyl-CoA + Acetoacetate (R01360, EC 4.1.3.4). Catalysed by hydroxymethylglutaryl-CoA lyase: mvaB (FBFL15_1641).
- 3-Methyl-2-oxobutanoic acid + Thiamin diphosphate => 2-Methyl-1-hydroxypropyl-ThPP. 3-Methyl-2-oxobutanoic acid + Thiamin diphosphate <=> 2-Methyl-1-hydroxypropyl-ThPP + CO2 (R07599, EC 1.2.4.4). Catalysed by 2-oxoisovalerate dehydrogenase E1 component: FBFL15_1498, bfmBA.
- 2-Methyl-1-hydroxypropyl-ThPP + Enzyme N6-(lipoyl)lysine <=> [Dihydrolipoyllysine-residue (2-methylpropanoyl)transferase] S-(2-methylpropanoyl)dihydrolipoyllysine + Thiamin diphosphate (R07600, EC 1.2.4.4). Catalysed by 2-oxoisovalerate dehydrogenase E1 component: FBFL15_1498, bfmBA.
- (S)-3-Methyl-2-oxopentanoic acid + Thiamin diphosphate => 2-Methyl-1-hydroxybutyl-ThPP. (S)-3-Methyl-2-oxopentanoic acid + Thiamin diphosphate <=> 2-Methyl-1-hydroxybutyl-ThPP + CO2 (R07603, EC 1.2.4.4). Catalysed by 2-oxoisovalerate dehydrogenase E1 component: FBFL15_1498, bfmBA.
- Enzyme N6-(lipoyl)lysine + 2-Methyl-1-hydroxybutyl-ThPP => [Dihydrolipoyllysine-residue (2-methylpropanoyl)transferase] S-(2-methylbutanoyl)dihydrolipoyllysine + Thiamin diphosphate. 2-Methyl-1-hydroxybutyl-ThPP + Enzyme N6-(lipoyl)lysine <=> [Dihydrolipoyllysine-residue (2-methylpropanoyl)transferase] S-(2-methylbutanoyl)dihydrolipoyllysine + Thiamin diphosphate (R07604, EC 1.2.4.4). Catalysed by 2-oxoisovalerate dehydrogenase E1 component: FBFL15_1498, bfmBA.
- 2-Methylacetoacetyl-CoA => Propanoyl-CoA + Acetyl-CoA. Propanoyl-CoA + Acetyl-CoA <=> CoA + 2-Methylacetoacetyl-CoA (R00927, EC 2.3.1.16). Catalysed by acetyl-CoA acyltransferase: FBFL15_1225.
- Acetyl-CoA <=> Acetoacetyl-CoA. 2 Acetyl-CoA <=> CoA + Acetoacetyl-CoA (R00238, EC 2.3.1.16, 2.3.1.9). Catalysed by acetyl-CoA C-acetyltransferase: mvaC (FBFL15_1291); acetyl-CoA acyltransferase: FBFL15_1225.
- Acetyl-CoA + Acetoacetyl-CoA => (S)-3-Hydroxy-3-methylglutaryl-CoA. (S)-3-Hydroxy-3-methylglutaryl-CoA + CoA <=> Acetyl-CoA + H2O + Acetoacetyl-CoA (R01978, EC 2.3.3.10). Catalysed by hydroxymethylglutaryl-CoA synthase: mvaS (FBFL15_1541).
- (S)-Methylmalonate semialdehyde => Methylmalonate. (S)-Methylmalonate semialdehyde + NAD+ + H2O <=> Methylmalonate + NADH + H+ (R03869, EC 1.2.1.3). Catalysed by aldehyde dehydrogenase (NAD+): aldH (FBFL15_1538).
- Acetoacetate <=> Acetoacetyl-CoA. Succinyl-CoA + Acetoacetate <=> Succinate + Acetoacetyl-CoA (R00410, EC 2.8.3.5). Catalysed by 3-oxoacid CoA-transferase subunit A: atoD (FBFL15_0045); 3-oxoacid CoA-transferase subunit B: atoA (FBFL15_0044).
- L-Valine <=> 3-Methyl-2-oxobutanoic acid. L-Valine + 2-Oxoglutarate <=> 3-Methyl-2-oxobutanoic acid + L-Glutamate (R01214, EC 2.6.1.42). Catalysed by branched-chain amino acid aminotransferase: FBFL15_1499, FBFL15_2271.
- L-Isoleucine <=> (S)-3-Methyl-2-oxopentanoic acid. L-Isoleucine + 2-Oxoglutarate <=> (S)-3-Methyl-2-oxopentanoic acid + L-Glutamate (R02199, EC 2.6.1.42). Catalysed by branched-chain amino acid aminotransferase: FBFL15_1499, FBFL15_2271.

[Compounds on the reference map, across all species]
Acetyl-CoA; Thiamin diphosphate; Succinyl-CoA; Propanoyl-CoA; L-Leucine; 3-Methyl-2-oxobutanoic acid; Acetoacetate; L-Valine; 4-Methyl-2-oxopentanoate; Acetoacetyl-CoA; 2-Methyl-3-oxopropanoate; (S)-3-Hydroxy-3-methylglutaryl-CoA; L-Isoleucine; 2-Methylpropanoyl-CoA; (S)-3-Methyl-2-oxopentanoic acid; (S)-Methylmalonyl-CoA; (R)-3-Amino-2-methylpropanoate; (R)-Methylmalonyl-CoA; Methylmalonate; 3-Methylbutanoyl-CoA; 3-Methylcrotonyl-CoA; 3-Methylglutaconyl-CoA; L-3-Aminoisobutanoate; 2-Methylacetoacetyl-CoA; 2-Methylbut-2-enoyl-CoA; 2-Methylprop-2-enoyl-CoA; (2S,3S)-3-Hydroxy-2-methylbutanoyl-CoA; Branched chain fatty acid; 3-Hydroxyisovaleryl-CoA; (S)-3-Hydroxyisobutyryl-CoA; (S)-3-Hydroxyisobutyrate; (S)-Methylmalonate semialdehyde; Enzyme N6-(lipoyl)lysine; Enzyme N6-(dihydrolipoyl)lysine; 3-Methyl-1-hydroxybutyl-ThPP; [Dihydrolipoyllysine-residue (2-methylpropanoyl)transferase] S-(3-methylbutanoyl)dihydrolipoyllysine; 2-Methyl-1-hydroxypropyl-ThPP; [Dihydrolipoyllysine-residue (2-methylpropanoyl)transferase] S-(2-methylpropanoyl)dihydrolipoyllysine; 2-Methyl-1-hydroxybutyl-ThPP; [Dihydrolipoyllysine-residue (2-methylpropanoyl)transferase] S-(2-methylbutanoyl)dihydrolipoyllysine; (S)-2-Methylbutanoyl-CoA; 3-Hydroxyisovalerate

[Related pathways]
- Citrate cycle (TCA cycle); Pyrimidine metabolism; Valine, leucine and isoleucine biosynthesis; Propanoate metabolism; Terpenoid backbone biosynthesis
